Integrated stress response (ISR) signaling pathway - Ottowia oryzae
KEGG pathway otk04156
Organism: Ottowia oryzae (Prokaryotes > Bacteria > Betaproteobacteria > Ottowia)
Projected from a reference pathway through KEGG orthologs, so not all of it need apply to this organism.
Class: Cellular Processes > Cell growth and death

Genes:
* C6570_05515: molecular chaperone HtpG [K04079]
* C6570_05975: tRNA-Met [K14230]
* C6570_15015: tRNA-Met [K14230]
* C6570_17115: tRNA-Met [K14230]
* C6570_11130: molecular chaperone DnaK [K04043]
* groL (C6570_07160): chaperonin GroEL [K04077; EC 5.6.1.7]
* C6570_16020: gamma-glutamylcyclotransferase [K07232; EC 4.3.2.7]
